MapMan bin: Cytoskeleton organisation > nuclear dynamics > nuclear movement > SUN-WIP cytoskeleton-nucleoskeleton-linker complex > inner nuclear envelope component Cter-SUN
Species: Magnolia biondii
Database: MapMan bin assignment (PLAZA 5.0)
Identifier: 20.4.2.1.1
Parent bin: Cytoskeleton organisation > nuclear dynamics > nuclear movement > SUN-WIP cytoskeleton-nucleoskeleton-linker complex

Genes assigned to this bin (1):
- MBI19_g24737_MAGBIO
